Organism: Sphingorhabdus rigui. Proteins placed by automatic annotation (unreviewed entries).

Sub-pathway: D-glyceraldehyde 3-phosphate and glycerone phosphate from D-glucose
Step 2 of 4: glucose-6-phosphate isomerase (EC 5.3.1.9). Genes: pgi (GGR91_001039, A0A840B0S6)
  alpha-D-glucose 6-phosphate = beta-D-fructose 6-phosphate [RHEA:11816]

Sub-pathway: D-glyceraldehyde 3-phosphate from glycerone phosphate
Step 1 of 1: triose-phosphate isomerase (EC 5.3.1.1). Genes: tpiA (GGR91_001005, A0A840AYX4)
  D-glyceraldehyde 3-phosphate = dihydroxyacetone phosphate [RHEA:18585]

Sub-pathway: pyruvate from D-glyceraldehyde 3-phosphate
Step 2 of 5: phosphoglycerate kinase (EC 2.7.2.3). Genes: pgk (GGR91_000966, A0A840B2H1)
  (2R)-3-phosphoglycerate + ATP = (2R)-3-phospho-glyceroyl phosphate + ADP [RHEA:14801]
Step 3 of 5: phosphoglycerate mutase (2,3-diphosphoglycerate-dependent) (EC 5.4.2.11); phosphoglycerate mutase (2,3-diphosphoglycerate-independent) (EC 5.4.2.12). Genes: gpmA (GGR91_000044, A0A840AXQ3)
  (2R)-2-phosphoglycerate = (2R)-3-phosphoglycerate [RHEA:15901]
Step 4 of 5: phosphopyruvate hydratase (EC 4.2.1.11). Genes: eno (GGR91_001117, A0A840B3U4)
  (2R)-2-phosphoglycerate = phosphoenolpyruvate + H2O [RHEA:10164]
Step 5 of 5: pyruvate kinase (EC 2.7.1.40). Genes: GGR91_000178 (A0A840AYB2)
  pyruvate + ATP = phosphoenolpyruvate + ADP + H(+) [RHEA:18157]

Not placed at a step:
Other members. Genes: GGR91_000967 (A0A840B3D6)

Pathway: glycolysis (carbohydrate degradation) in Sphingorhabdus rigui.
